# Protein biosynthesis > ribosome biogenesis > large ribosomal subunit (LSU) > LSU proteome > component uL22

Organism: Cucumis sativus
Source: MapMan bin assignment (MapMan store resource 536)

Genes assigned to this bin (2):
- csav3_5g030340
- csav3_6g032270

Identifier: 17.1.2.1.23
Parent bin: Protein biosynthesis > ribosome biogenesis > large ribosomal subunit (LSU) > LSU proteome
